PpGpp biosynthesis in Anoxybacteroides tepidamans

Class: Purine metabolism. Proteins placed by automatic annotation (unreviewed entries).

Sub-pathway: ppGpp from GTP
Step 1 of 2: GTP diphosphokinase (EC 2.7.6.5). Genes: HNQ34_001921 (A0A7W8MVE5)
  GTP + ATP = guanosine 3'-diphosphate 5'-triphosphate + AMP [RHEA:22088]

Not placed at a step:
Other members. Genes: HNQ34_002643 (A0A7W8MVF3)
